Organism: Hipposideros armiger. Proteins placed by automatic annotation (unreviewed entries).

Member: N-acylneuraminate cytidylyltransferase (EC 2.7.7.43). Genes: CMAS (A0A8B7QBQ3)
  an N-acylneuraminate + CTP = a CMP-N-acyl-beta-neuraminate + diphosphate [RHEA:11344]

Pathway: N-acetylneuraminate metabolism (amino-sugar metabolism) in Hipposideros armiger.
